Organism: Lactuca sativa
Source: MapMan bin assignment (PLAZA 5.0)

Genes assigned to this bin (1):
- Lsat_1_v5_gn_3_92801

MapMan bin: External stimuli response > symbiont > symbiosis signalling pathway > CCaMK-IPD3 kinase complex > component IPD3/CYCLOPS
Identifier: 26.10.1.5.2
Parent bin: External stimuli response > symbiont > symbiosis signalling pathway > CCaMK-IPD3 kinase complex
